# Solute transport > carrier-mediated transport > DMT superfamily > NST-TPT group > nucleotide sugar transporter (URGT/UXT)

Organism: Eucalyptus grandis
Source: MapMan bin assignment (PLAZA 5.0)

Genes assigned to this bin (8):
Eucgr.C01813 Eucgr.F01961 Eucgr.L02160 LOC104418184 LOC104432885 LOC104434138 LOC104450374 LOC104450825

Identifier: 24.2.1.1.3
Parent bin: Solute transport > carrier-mediated transport > DMT superfamily > NST-TPT group
